N(7)-methylguanine-tRNA biosynthesis in Streptococcus periodonticum

Class: tRNA modification. Proteins placed by automatic annotation (unreviewed entries).

Member: tRNA (guanine(46)-N(7))-methyltransferase (EC 2.1.1.33). Genes: trmB (EHW89_01525, A0A3S9MPS4)
  guanosine(46) in tRNA + S-adenosyl-L-methionine = N(7)-methylguanosine(46) in tRNA + S-adenosyl-L-homocysteine [RHEA:42708]
